# Ccl4
Organism: Rattus norvegicus
Protein name: C-C motif chemokine 4

Receptors in cell-cell communication lists:
1. Ackr2 (Atypical chemokine receptor 2): listed by ConnectomeDB2025; inferred from the human pair; PMID 9405404
2. Ccr1l1: listed by ConnectomeDB2025; inferred from the human pair; PMID 12381680
3. Ccr3 (C-C chemokine receptor type 3): listed by ConnectomeDB2025; inferred from the human pair; PMID 7622448
4. Ccr5 (C-C chemokine receptor type 5): listed by ConnectomeDB2025; inferred from the human pair; PMID 12427015, 16298345, 8663314
5. Ccr8: listed by ConnectomeDB2025; inferred from the human pair; PMID 9521068